Organism: Eikenella corrodens KCOM 3110, genome GCF_003990355.1 (Betaproteobacteria); 2 of 11 orthologous groups of one pathway present.

- PrsA, Phosphoribosylpyrophosphate synthetase (COG0462; EC 2.7.6.1): ELB75_RS01760 (WP_126982483.1, 327 aa)
- HisB1/GmhB, Histidinol phosphatase, HAD superfamily (COG0241; EC 3.1.3.15): ELB75_RS06280 (WP_126983193.1, 185 aa)
Not found in this genome: HisG (COG0040), HisI2 (COG0140), HisI1 (COG0139), HisA (COG0106), HisF (COG0107), HisH (COG0118), HisB2 (COG0131), HIS2 (COG1387), HisD (COG0141)

Pathway or system: Histidine biosynthesis.
